Organism: Nematostella vectensis. Proteins placed by automatic annotation (unreviewed entries).

Sub-pathway: XMP from IMP
Step 1 of 1: IMP dehydrogenase (EC 1.1.1.205). Genes: NEMVEDRAFT_v1g236271 (A7REY1), NEMVEDRAFT_v1g177384 (A7RG06)
  IMP + NAD(+) + H2O = XMP + NADH + H(+) [RHEA:11708]

Pathway: XMP biosynthesis via de novo pathway (purine metabolism) in Nematostella vectensis.
